Organism: Mucinivorans hirudinis. Proteins placed by automatic annotation (unreviewed entries).

Sub-pathway: CDP-diacylglycerol from sn-glycerol 3-phosphate
Step 3 of 3: phosphatidate cytidylyltransferase (EC 2.7.7.41). Genes: BN938_2347 (A0A060RDR0)
  a 1,2-diacyl-sn-glycero-3-phosphate + CTP + H(+) = a CDP-1,2-diacyl-sn-glycerol + diphosphate [RHEA:16229]

Pathway: CDP-diacylglycerol biosynthesis (phospholipid metabolism) in Mucinivorans hirudinis.
